AGORA2 Staphylococcus haemolyticus R1P1: Methane metabolism
Organism: Staphylococcus haemolyticus R1P1
3 reactions and 3 genes.

1. D-arabino-3-Hexulose 6-phosphate formaldehyde-lyase (AB6P3HXLL), EC 4.1.2.43
   formaldehyde + D-ribulose 5-phosphate(2-) <=> D-arabino-6-Phospho-hex-3-ulose  (cytosol)
   Genes: O5S_RS0111740

2. 6-phospho-3-hexuloisomerase (6P3HXI), EC 5.3.1.27
   D-arabino-6-Phospho-hex-3-ulose <=> D-Fructose 6-phosphate  (cytosol)
   Genes: O5S_RS0111735

3. 5,10-Methylenetetrahydromethanopterin: NADP+ Oxidoreductase (MTHMOR)
   5,10-Methylenetetrahydromethanopterin + Nicotinamide adenine dinucleotide phosphate <=> 5,10-Methenyl-5,6,7,8-tetrahydromethanopterin + Nicotinamide adenine dinucleotide phosphate - reduced  (cytosol)
   Genes: pruA

Genes: O5S_RS0111735, O5S_RS0111740, pruA